Pyrimidine biosynthesis in Peptostreptococcus CBA3647

Genome GCF_027125355.1 (Clostridia); 7 of 10 orthologous groups present.

- PyrB, Asparta (COG0540; Hte carbamoyltransferase, catalytic subunit): O0R46_RS08625 (WP_269311352.1, 306 aa)
- AllB, Dihydroorotase (COG0044; EC 3.5.2.3): O0R46_RS04425 (WP_269312379.1, 427 aa), O0R46_RS09755 (WP_269311549.1, 459 aa)
- PyrD, Dihydroorotate dehydrogenase (COG0167; EC 1.3.5.2): O0R46_RS08615 (WP_269311350.1, 300 aa), O0R46_RS09735 (WP_269311545.1, 417 aa)
- PyrE, Orotate phosphoribosyltransferase (COG0461; EC 2.4.2.10): O0R46_RS08610 (WP_269311349.1, 190 aa)
- PyrF, Orotidine-5'-phosphate decarboxylase (COG0284; EC 4.1.1.23): O0R46_RS00570 (WP_269311676.1, 240 aa)
- Adk, Adenylate kinase (COG0563; EC 2.7.4.3): O0R46_RS09515 (WP_269311503.1, 213 aa)
- PyrH, Uridylate kinase (COG0528; EC 2.7.4.22): O0R46_RS04330 (WP_269312359.1, 234 aa)
Not found in this genome: PyrC (COG0418), Ndk (COG0105), PyrG (COG0504)
